Pyridoxal 5'-phosphate salvage in Rhagologus leucostigma

Class: Cofactor metabolism. Proteins placed by automatic annotation (unreviewed entries).

Sub-pathway: pyridoxal 5'-phosphate from pyridoxal
Step 1 of 1: pyridoxal kinase (EC 2.7.1.35). Genes: Pdxk (RHALEU_R10091, A0A7K8CIA0)
  pyridoxal + ATP = pyridoxal 5'-phosphate + ADP + H(+) [RHEA:10224]
  pyridoxamine + ATP = pyridoxamine 5'-phosphate + ADP + H(+) [RHEA:25104]
  pyridoxine + ATP = pyridoxine 5'-phosphate + ADP + H(+) [RHEA:25108]

Not placed at a step:
Other members. Genes: Pnpo (RHALEU_R15037, A0A7K8BP44)
